EMBL GEMs Burkholderia mallei ATCC 23344: Nucleotides
Organism: Burkholderia mallei ATCC 23344
3 reactions and 3 genes.
The model file names no subsystems; reactions are grouped by the subsystem or pathway that their identifiers have in BiGG, VMH, KEGG or MetaCyc, so a group may be only a fragment of its pathway.

1. Adenylate kinase
   CMP + CTP ⇌ 2 CDP  (cytosol)
   Genes: YP_103840.1

2. Adenylate kinase
   CTP + DCMP ⇌ CDP + DCDP  (cytosol)
   Genes: YP_103840.1

3. Sulfate adenylyltransferase, EC 2.7.7.4
   ATP + H+ + Sulfate → Adenosine 5'-phosphosulfate + Diphosphate  (cytosol)
   Genes: YP_102441.1 and YP_102442.1

Genes: YP_103840.1, YP_102441.1, YP_102442.1